A KEGG organism pathway
Organism: Trichechus manatus latirostris (Florida manatee) (Eukaryotes > Animals > Mammals > other Eutheria)
Derived from the reference map by orthology, which does not show that the pathway is active here.

Reaction sequence 1
(1) Tetrahydrofolate <=> 5,10-Methylenetetrahydrofolate. 5,10-Methylenetetrahydrofolate + Glycine + H2O <=> Tetrahydrofolate + L-Serine (R00945, EC 2.1.2.1). Catalysed by glycine hydroxymethyltransferase: SHMT1 (101340384), SHMT2 (101341921).
(2) 5,10-Methylenetetrahydrofolate <=> 5,10-Methenyltetrahydrofolate. 5,10-Methylenetetrahydrofolate + NADP+ <=> 5,10-Methenyltetrahydrofolate + NADPH (R01220, EC 1.5.1.5). Catalysed by methylenetetrahydrofolate dehydrogenase (NADP+) / methenyltetrahydrofolate cyclohydrolase / formyltetrahydrofolate synthetase: MTHFD1 (101351465).
(3) 5,10-Methenyltetrahydrofolate <=> 10-Formyltetrahydrofolate. 5,10-Methenyltetrahydrofolate + H2O <=> 10-Formyltetrahydrofolate + H+ (R01655, EC 3.5.4.9). Catalysed by methylenetetrahydrofolate dehydrogenase (NADP+) / methenyltetrahydrofolate cyclohydrolase / formyltetrahydrofolate synthetase: MTHFD1.
(4) 10-Formyltetrahydrofolate <=> Tetrahydrofolate. Tetrahydrofolate + Formate + ATP <=> ADP + Orthophosphate + 10-Formyltetrahydrofolate (R00943, EC 6.3.4.3). Catalysed by methylenetetrahydrofolate dehydrogenase (NADP+) / methenyltetrahydrofolate cyclohydrolase / formyltetrahydrofolate synthetase: MTHFD1; monofunctional C1-tetrahydrofolate synthase, mitochondrial: MTHFD1L (101346017).

Reaction sequence 2
(1) L-Methionine => S-Adenosyl-L-methionine. Orthophosphate + Diphosphate + S-Adenosyl-L-methionine <=> ATP + L-Methionine + H2O (R00177, EC 2.5.1.6). Catalysed by S-adenosylmethionine synthetase: MAT2A (101341029), MAT1A (101355060), MAT2B (101360646).
(2) S-Adenosyl-L-methionine => S-Adenosyl-L-homocysteine. S-Adenosyl-L-methionine + DNA cytosine <=> S-Adenosyl-L-homocysteine + 5-Methylcytosine in DNA (R04858, EC 2.1.1.37). Catalysed by DNA (cytosine-5)-methyltransferase 1: DNMT1 (101343513); DNA (cytosine-5)-methyltransferase 3: DNMT3A (101350464).
(3) S-Adenosyl-L-homocysteine => L-Homocysteine. S-Adenosyl-L-homocysteine + H2O <=> Adenosine + L-Homocysteine (R00192, EC 3.13.2.1). Catalysed by adenosylhomocysteinase: AHCYL2 (101347523), AHCYL1 (101356700), AHCY (101356935).
(4) L-Serine + L-Homocysteine => L-Cystathionine. L-Serine + L-Homocysteine <=> L-Cystathionine + H2O (R01290, EC 4.2.1.22). Catalysed by cystathionine beta-synthase: CBS (101347618).

Reaction sequence 3
(1) Choline => Betaine aldehyde. Choline + Acceptor <=> Betaine aldehyde + Reduced acceptor (R01025, EC 1.1.99.1). Catalysed by choline dehydrogenase: CHDH (101357842).
(2) Betaine aldehyde => Betaine. Betaine aldehyde + NAD+ + H2O <=> Betaine + NADH + 2 H+ (R02565, EC 1.2.1.8). Catalysed by aldehyde dehydrogenase family 7 member A1: ALDH7A1 (101361542). Alternatively: Betaine aldehyde + NADP+ + H2O <=> Betaine + NADPH + 2 H+ (R02566, EC 1.2.1.8). Catalysed by aldehyde dehydrogenase family 7 member A1: ALDH7A1.

Reaction sequence 4
(1) Betaine => N,N-Dimethylglycine. Betaine + L-Homocysteine <=> N,N-Dimethylglycine + L-Methionine (R02821, EC 2.1.1.5). Catalysed by betaine-homocysteine S-methyltransferase: BHMT (101354749).
(2) N,N-Dimethylglycine => Sarcosine. N,N-Dimethylglycine + Tetrahydrofolate + Electron-transferring flavoprotein <=> Sarcosine + 5,10-Methylenetetrahydrofolate + Reduced electron-transferring flavoprotein (R01565, EC 1.5.8.4). Catalysed by dimethylglycine dehydrogenase: DMGDH (101355257).
(3) Sarcosine => Glycine. Sarcosine + Tetrahydrofolate + Electron-transferring flavoprotein <=> Glycine + 5,10-Methylenetetrahydrofolate + Reduced electron-transferring flavoprotein (R00611, EC 1.5.8.3). Catalysed by sarcosine dehydrogenase: SARDH (101344177).

Further reactions
- L-Cystathionine => L-Cysteine. L-Cystathionine + H2O <=> L-Cysteine + Ammonia + 2-Oxobutanoate (R01001, EC 4.4.1.1). Catalysed by cystathionine gamma-lyase: CTH (101354471).
- 5-Methyltetrahydrofolate <=> Tetrahydrofolate. 5-Methyltetrahydrofolate + L-Homocysteine <=> Tetrahydrofolate + L-Methionine (R00946, EC 2.1.1.13). Catalysed by 5-methyltetrahydrofolate--homocysteine methyltransferase: MTR (101355172).
- Tetrahydrofolate <=> 5,10-Methylenetetrahydrofolate. [Protein]-S8-aminomethyldihydrolipoyllysine + Tetrahydrofolate <=> Dihydrolipoylprotein + 5,10-Methylenetetrahydrofolate + Ammonia (R04125, EC 2.1.2.10). Catalysed by glycine cleavage system T protein (aminomethyltransferase): AMT (101357508).
- 5,10-Methylenetetrahydrofolate => 5-Methyltetrahydrofolate. 5-Methyltetrahydrofolate + NADP+ <=> 5,10-Methylenetetrahydrofolate + NADPH + H+ (R01224, EC 1.5.1.53). Catalysed by methylenetetrahydrofolate reductase (NADPH): MTHFR (101359718).
- 5,10-Methylenetetrahydrofolate <=> Dihydrofolate. dUMP + 5,10-Methylenetetrahydrofolate <=> Dihydrofolate + dTMP (R02101, EC 2.1.1.45). Catalysed by thymidylate synthase: TYMS (101342300).
- Dihydrofolate <=> Tetrahydrofolate. Tetrahydrofolate + NAD+ <=> Dihydrofolate + NADH + H+ (R00936, EC 1.5.1.3). Catalysed by dihydrofolate reductase: DHFR (101351847).
- Dihydrofolate <=> Tetrahydrofolate. Tetrahydrofolate + NADP+ <=> Dihydrofolate + NADPH + H+ (R00939, EC 1.5.1.3). Catalysed by dihydrofolate reductase: DHFR.
- 5,10-Methenyltetrahydrofolate => Folinic acid. Folinic acid <=> 5,10-Methenyltetrahydrofolate + H2O (R02300, EC 2.1.2.10). Catalysed by glycine cleavage system T protein (aminomethyltransferase): AMT.
- Folinic acid => 5,10-Methenyltetrahydrofolate. ATP + Folinic acid + H+ <=> ADP + Orthophosphate + 5,10-Methenyltetrahydrofolate (R02301, EC 6.3.3.2). Catalysed by 5-formyltetrahydrofolate cyclo-ligase: MTHFS (101341362).
- 5,10-Methenyltetrahydrofolate <=> 5-Formiminotetrahydrofolate. 5-Formiminotetrahydrofolate + H+ <=> 5,10-Methenyltetrahydrofolate + Ammonia (R02302, EC 4.3.1.4). Catalysed by glutamate formiminotransferase / formiminotetrahydrofolate cyclodeaminase: FTCD (101341265).
- 5-Formiminotetrahydrofolate <=> Tetrahydrofolate. 5-Formiminotetrahydrofolate + L-Glutamate <=> Tetrahydrofolate + N-Formimino-L-glutamate (R02287, EC 2.1.2.5). Catalysed by glutamate formiminotransferase / formiminotetrahydrofolate cyclodeaminase: FTCD.
- 5,10-Methenyltetrahydrofolate => Tetrahydrofolate. 5'-Phosphoribosylglycinamide + 5,10-Methenyltetrahydrofolate + H2O <=> 5'-Phosphoribosyl-N-formylglycinamide + Tetrahydrofolate (R04326, EC 2.1.2.2). Catalysed by phosphoribosylamine--glycine ligase / phosphoribosylglycinamide formyltransferase / phosphoribosylformylglycinamidine cyclo-ligase: GART (101354872).
- Folinic acid => Tetrahydrofolate. Folinic acid + L-Glutamate <=> Tetrahydrofolate + N-Formyl-L-glutamate (R03189, EC 2.1.2.5). Catalysed by glutamate formiminotransferase / formiminotetrahydrofolate cyclodeaminase: FTCD.
- 10-Formyltetrahydrofolate <=> Tetrahydrofolate. 10-Formyltetrahydrofolate + 5'-Phosphoribosylglycinamide <=> Tetrahydrofolate + 5'-Phosphoribosyl-N-formylglycinamide (R04325, EC 2.1.2.2). Catalysed by phosphoribosylamine--glycine ligase / phosphoribosylglycinamide formyltransferase / phosphoribosylformylglycinamidine cyclo-ligase: GART.
- 10-Formyltetrahydrofolate <=> Tetrahydrofolate. 10-Formyltetrahydrofolate + 1-(5'-Phosphoribosyl)-5-amino-4-imidazolecarboxamide <=> Tetrahydrofolate + 1-(5'-Phosphoribosyl)-5-formamido-4-imidazolecarboxamide (R04560, EC 2.1.2.3). Catalysed by phosphoribosylaminoimidazolecarboxamide formyltransferase / IMP cyclohydrolase: ATIC (101360843).
- Glycine + S-Adenosyl-L-methionine => Sarcosine + S-Adenosyl-L-homocysteine. S-Adenosyl-L-methionine + Glycine <=> S-Adenosyl-L-homocysteine + Sarcosine (R00367, EC 2.1.1.20). Catalysed by glycine N-methyltransferase: GNMT (101355018).
- L-Homocysteine => L-Methionine. S-Methyl-L-methionine + L-Homocysteine <=> 2 L-Methionine (R11063, EC 2.1.1.10). Catalysed by homocysteine S-methyltransferase: BHMT2 (101355001).
- Folate => Tetrahydrofolate. Tetrahydrofolate + 2 NAD+ <=> Folate + 2 NADH + 2 H+ (R00937, EC 1.5.1.3). Catalysed by dihydrofolate reductase: DHFR.
- Folate => Tetrahydrofolate. Tetrahydrofolate + 2 NADP+ <=> Folate + 2 NADPH + 2 H+ (R00940, EC 1.5.1.3). Catalysed by dihydrofolate reductase: DHFR.
- Folate <=> Dihydrofolate. Dihydrofolate + NAD+ <=> Folate + NADH + H+ (R02235, EC 1.5.1.3). Catalysed by dihydrofolate reductase: DHFR.
- Folate <=> Dihydrofolate. Dihydrofolate + NADP+ <=> Folate + NADPH + H+ (R02236, EC 1.5.1.3). Catalysed by dihydrofolate reductase: DHFR.

Other genes on the map
- GLDC (101357455): glycine cleavage system P protein (glycine dehydrogenase) [K00281; EC 1.4.4.2]
- DLD (101351699): dihydrolipoyl dehydrogenase [K00382; EC 1.8.1.4]
- GCSH (101345456): glycine cleavage system H protein [K02437]

This pathway is One carbon pool by folate - Trichechus manatus latirostris (Florida manatee).
KEGG pathway tmu00670
Class: Metabolism > Metabolism of cofactors and vitamins

Modules complete in this genome
- Methionine degradation (M00035)
- C1-unit interconversion, eukaryotes (M00141)
- Cysteine biosynthesis, homocysteine + serine => cysteine (M00338)
- Betaine biosynthesis, choline => betaine (M00555)
- Glycine cleavage system (M00621)
- Betaine metabolism, animals, betaine => glycine (M00974)
